L-lysine biosynthesis via AAA pathway in Trichophyton violaceum

Class: Amino-acid biosynthesis. Proteins placed by automatic annotation (unreviewed entries).

Sub-pathway: L-alpha-aminoadipate from 2-oxoglutarate
Step 1 of 5: homocitrate synthase (EC 2.3.3.14). Genes: A7D00_4043 (A0A178FHS7)
  acetyl-CoA + 2-oxoglutarate + H2O = (2R)-homocitrate + CoA + H(+) [RHEA:12929]
Step 3 of 5: homoaconitate hydratase (EC 4.2.1.36). Genes: A7D00_2134 (A0A178FR47)
  (2R,3S)-homoisocitrate = cis-homoaconitate + H2O [RHEA:15485]

Sub-pathway: L-lysine from L-alpha-aminoadipate (fungal route)
Step 1 of 3: L-aminoadipate-semialdehyde dehydrogenase (EC 1.2.1.31); L-2-aminoadipate reductase (EC 1.2.1.95). Genes: A7D00_4094 (A0A178FHI8)
  (S)-2-amino-6-oxohexanoate + NAD(+) + H2O = L-2-aminoadipate + NADH + 2 H(+) [RHEA:12308]
  (S)-2-amino-6-oxohexanoate + AMP + diphosphate + NADP(+) = L-2-aminoadipate + NADPH + ATP + H(+) [RHEA:46936]
  (S)-2-amino-6-oxohexanoate + NADP(+) + H2O = L-2-aminoadipate + NADPH + 2 H(+) [RHEA:12304]
Step 3 of 3: saccharopine dehydrogenase (NAD(+), L-lysine-forming) (EC 1.5.1.7). Genes: A7D00_6718 (A0A178FBD9)
  L-saccharopine + NAD(+) + H2O = L-lysine + 2-oxoglutarate + NADH + H(+) [RHEA:12440]
